Tricarboxylic acid cycle in Paranoxybacillus vitaminiphilus

Class: Carbohydrate metabolism. Proteins placed by automatic annotation (unreviewed entries).

Sub-pathway: oxaloacetate from (S)-malate (quinone route)
Step 1 of 1: malate dehydrogenase (quinone) (EC 1.1.5.4). Genes: mqo (B0I26_1015, A0A327YPL0)
  (S)-malate + a quinone = a quinol + oxaloacetate [RHEA:46012]

Sub-pathway: isocitrate from oxaloacetate
Step 1 of 2: citrate synthase (unknown stereospecificity) (EC 2.3.3.16); citrate (Si)-synthase (EC 2.3.3.1). Genes: B0I26_103220 (A0A327YNN7)
  oxaloacetate + acetyl-CoA + H2O = citrate + CoA + H(+) [RHEA:16845]
Step 2 of 2: aconitate hydratase (EC 4.2.1.3). Genes: B0I26_101465 (A0A327YQT4)
  citrate = D-threo-isocitrate [RHEA:10336]

Sub-pathway: succinate from succinyl-CoA (ligase route)
Step 1 of 1: succinate--CoA ligase (ADP-forming) (EC 6.2.1.5); succinate--CoA ligase (GDP-forming) (EC 6.2.1.4). Genes: sucD (B0I26_101317, A0A327YSQ5), sucC (B0I26_101316, A0A327YUF5)
  succinate + ATP + CoA = succinyl-CoA + ADP + phosphate [RHEA:17661]
  GTP + succinate + CoA = succinyl-CoA + GDP + phosphate [RHEA:22120]

Not placed at a step:
Other members. Genes: B0I26_10210 (A0A327YND6)
